Oxidative phosphorylation in Pleomorphomonas diazotrophica

Class: Energy metabolism. Proteins placed by automatic annotation (unreviewed entries).

Member: cytochrome-c oxidase (EC 7.1.1.9). Genes: ccoN (CXZ10_20685, A0A2N3LRR8)
  4 Fe(II)-[cytochrome c] + O2 + 8 H(+)(in) = 4 Fe(III)-[cytochrome c] + 2 H2O + 4 H(+)(out) [RHEA:11436]
Other members. Genes: ccoP (CXZ10_20700, A0A1I4TG43)
